Acetyl-CoA biosynthesis in Jeotgalicoccus meleagridis

Class: Metabolic intermediate biosynthesis. Proteins placed by automatic annotation (unreviewed entries).

Sub-pathway: acetyl-CoA from acetate
Step 1 of 2: acetate kinase (EC 2.7.2.1). Genes: ackA (JEODO184_01036, A0A6V7RG15)
  acetate + ATP = acetyl phosphate + ADP [RHEA:11352]
Step 2 of 2: phosphate acetyltransferase (EC 2.3.1.8). Genes: pta_1 (JEODO184_00657, A0A6V7RB72)
  acetyl-CoA + phosphate = acetyl phosphate + CoA [RHEA:19521]

Not placed at a step:
Other members. Genes: pta_2 (JEODO184_01272, A0A6V7RIN8)
